Carbohydrate metabolism > nucleotide sugar biosynthesis > GDP-L-fucose biosynthesis > de novo biosynthesis > GDP-L-fucose synthase
Oryza sativa Kitaake, MapMan bin assignment (PLAZA 5.0)

Identifier: 3.13.2.1.2
Parent bin: Carbohydrate metabolism > nucleotide sugar biosynthesis > GDP-L-fucose biosynthesis > de novo biosynthesis

Genes assigned to this bin (2):
- OsKitaake06g236200
- OsKitaake06g236300
